L-serine biosynthesis in Alkalispirochaeta americana

Class: Amino-acid biosynthesis. Proteins placed by automatic annotation (unreviewed entries).

Sub-pathway: L-serine from 3-phospho-D-glycerate
Step 1 of 3: phosphoglycerate dehydrogenase (EC 1.1.1.95); 2-oxoglutarate reductase (EC 1.1.1.399). Genes: SAMN05920897_106118 (A0A1N6RHU8)
  (2R)-3-phosphoglycerate + NAD(+) = 3-phosphooxypyruvate + NADH + H(+) [RHEA:12641]
  (R)-2-hydroxyglutarate + NAD(+) = 2-oxoglutarate + NADH + H(+) [RHEA:49612]
Step 2 of 3: phosphoserine transaminase (EC 2.6.1.52). Genes: serC (SAMN05920897_106110, A0A1N6RH63)
  O-phospho-L-serine + 2-oxoglutarate = 3-phosphooxypyruvate + L-glutamate [RHEA:14329]
  4-(phosphooxy)-L-threonine + 2-oxoglutarate = (R)-3-hydroxy-2-oxo-4-phosphooxybutanoate + L-glutamate [RHEA:16573]
